L-tryptophan biosynthesis in Mycolicibacterium smegmatis MC2 155

Class: Amino-acid biosynthesis. Proteins placed by automatic annotation (unreviewed entries).

Sub-pathway: L-tryptophan from chorismate
Step 3 of 5: phosphoribosylanthranilate isomerase (EC 5.3.1.24); 1-(5-phosphoribosyl)-5-[(5-phosphoribosylamino)methylideneamino]imidazole-4-carboxamide isomerase (EC 5.3.1.16). Genes: priA (MSMEG_3209, A0QX85)
  N-(5-phospho-beta-D-ribosyl)anthranilate = 1-(2-carboxyphenylamino)-1-deoxy-D-ribulose 5-phosphate [RHEA:21540]
  1-(5-phospho-beta-D-ribosyl)-5-[(5-phospho-beta-D-ribosylamino)methylideneamino]imidazole-4-carboxamide = 5-[(5-phospho-1-deoxy-D-ribulos-1-ylimino)methylamino]-1-(5-phospho-beta-D-ribosyl)imidazole-4-carboxamide [RHEA:15469]
Step 5 of 5: tryptophan synthase (EC 4.2.1.20). Genes: trpB (MSMEG_3220, A0QX96), trpA (MSMEG_3221, A0QX97), MSMEG_3309 (A0QXI0)
  (1S,2R)-1-C-(indol-3-yl)glycerol 3-phosphate + L-serine = D-glyceraldehyde 3-phosphate + L-tryptophan + H2O [RHEA:10532]
